A KEGG organism pathway
Organism: Congregicoccus parvus (Prokaryotes > Bacteria > Verrucomicrobiota > Congregicoccus)
The steps and any description are KEGG's general ones. This genome's genes are matched to them by orthology.
Only part of this genome's gene assignments is listed here.

## Reactions
- 3-Hydroxyanthranilate => Cinnavalininate. 2 3-Hydroxyanthranilate + 4 Oxygen <=> Cinnavalininate + 2 Superoxide + 2 Hydrogen peroxide + 2 H+ (R02670, EC 1.11.1.21). Catalysed by catalase-peroxidase: katG (ASA1KI_27640).
- Indole-3-acetaldehyde => Indole-3-acetate. Indole-3-acetaldehyde + NAD+ + H2O <=> Indole-3-acetate + NADH + H+ (R02678, EC 1.2.1.3). Catalysed by aldehyde dehydrogenase (NAD+): ASA1KI_10740.
- (Indol-3-yl)acetamide => Indole-3-acetate. (Indol-3-yl)acetamide + H2O <=> Indole-3-acetate + Ammonia (R03096, EC 3.5.1.4). Catalysed by amidase: ASA1KI_16200, ASA1KI_16250, ASA1KI_16280, ASA1KI_16290, ASA1KI_16480, ASA1KI_20430.
- 2-Oxoadipate => Glutaryl-CoA. 2-Oxoadipate + CoA + NAD+ <=> Glutaryl-CoA + CO2 + NADH + H+ (R01933, EC 1.2.1.-). Catalysed by dihydrolipoyl dehydrogenase: lpdA_1 (ASA1KI_31500), lpdA_2 (ASA1KI_39520); 2-oxoglutarate dehydrogenase E2 component (dihydrolipoamide succinyltransferase): odhB (ASA1KI_39510).
- 5-Hydroxyindoleacetaldehyde => 5-Hydroxyindoleacetate. 5-Hydroxyindoleacetaldehyde + NAD+ + H2O <=> 5-Hydroxyindoleacetate + H+ + NADH (R04903, EC 1.2.1.3). Catalysed by aldehyde dehydrogenase (NAD+): ASA1KI_10740.

The pathway described above: Tryptophan metabolism - Congregicoccus parvus
KEGG pathway oba00380
Class: Metabolism > Amino acid metabolism
